Pathway: One carbon pool by folate - Roseateles sp. DAIF2
KEGG pathway kia00670
Organism: Roseateles sp. DAIF2 (Prokaryotes > Bacteria > Betaproteobacteria > Roseateles)
The steps and any description are KEGG's general ones. This genome's genes are matched to them by orthology.
Class: Metabolism > Metabolism of cofactors and vitamins

## C1-unit interconversion, prokaryotes (module M00140, partly present)
Step 1: Tetrahydrofolate <=> 5,10-Methylenetetrahydrofolate. 5,10-Methylenetetrahydrofolate + Glycine + H2O <=> Tetrahydrofolate + L-Serine (R00945, EC 2.1.2.1). Catalysed by glycine hydroxymethyltransferase: G8A07_02920, G8A07_13600.
Step 2: 5,10-Methylenetetrahydrofolate <=> 5,10-Methenyltetrahydrofolate. 5,10-Methylenetetrahydrofolate + NADP+ <=> 5,10-Methenyltetrahydrofolate + NADPH (R01220, EC 1.5.1.5). Catalysed by methylenetetrahydrofolate dehydrogenase (NADP+) / methenyltetrahydrofolate cyclohydrolase: folD (G8A07_07810).
Step 3: 5,10-Methenyltetrahydrofolate <=> 10-Formyltetrahydrofolate. 5,10-Methenyltetrahydrofolate + H2O <=> 10-Formyltetrahydrofolate + H+ (R01655, EC 3.5.4.9). Catalysed by methylenetetrahydrofolate dehydrogenase (NADP+) / methenyltetrahydrofolate cyclohydrolase: folD.
Step 4: 10-Formyltetrahydrofolate <=> Tetrahydrofolate. Reaction R00943. No gene is listed for this step.

## Further reactions
* 5-Methyltetrahydrofolate <=> Tetrahydrofolate. 5-Methyltetrahydrofolate + L-Homocysteine <=> Tetrahydrofolate + L-Methionine (R00946, EC 2.1.1.13). Catalysed by 5-methyltetrahydrofolate--homocysteine methyltransferase: metH (G8A07_02720), G8A07_02700.
* Tetrahydrofolate <=> 5,10-Methylenetetrahydrofolate. [Protein]-S8-aminomethyldihydrolipoyllysine + Tetrahydrofolate <=> Dihydrolipoylprotein + 5,10-Methylenetetrahydrofolate + Ammonia (R04125, EC 2.1.2.10). Catalysed by glycine cleavage system T protein (aminomethyltransferase): gcvT (G8A07_15810).
* 5,10-Methylenetetrahydrofolate <=> Dihydrofolate. dUMP + 5,10-Methylenetetrahydrofolate <=> Dihydrofolate + dTMP (R02101, EC 2.1.1.45). Catalysed by thymidylate synthase: G8A07_13925.
* Dihydrofolate <=> Tetrahydrofolate. Tetrahydrofolate + NAD+ <=> Dihydrofolate + NADH + H+ (R00936, EC 1.5.1.3). Catalysed by dihydrofolate reductase: G8A07_13920.
* Dihydrofolate <=> Tetrahydrofolate. Tetrahydrofolate + NADP+ <=> Dihydrofolate + NADPH + H+ (R00939, EC 1.5.1.3). Catalysed by dihydrofolate reductase: G8A07_13920.
* 5,10-Methylenetetrahydrofolate => 5-Methyltetrahydrofolate. 5-Methyltetrahydrofolate + NAD+ <=> 5,10-Methylenetetrahydrofolate + NADH + H+ (R07168, EC 1.5.1.54). Catalysed by methylenetetrahydrofolate reductase (NADH): metF (G8A07_04855).
* 5,10-Methenyltetrahydrofolate => Folinic acid. Folinic acid <=> 5,10-Methenyltetrahydrofolate + H2O (R02300, EC 2.1.2.10). Catalysed by glycine cleavage system T protein (aminomethyltransferase): gcvT.
* Folinic acid => 5,10-Methenyltetrahydrofolate. ATP + Folinic acid + H+ <=> ADP + Orthophosphate + 5,10-Methenyltetrahydrofolate (R02301, EC 6.3.3.2). Catalysed by 5-formyltetrahydrofolate cyclo-ligase: G8A07_04800, G8A07_04820.
* 5,10-Methenyltetrahydrofolate => Tetrahydrofolate. 5'-Phosphoribosylglycinamide + 5,10-Methenyltetrahydrofolate + H2O <=> 5'-Phosphoribosyl-N-formylglycinamide + Tetrahydrofolate (R04326, EC 2.1.2.2). Catalysed by phosphoribosylglycinamide formyltransferase 1: G8A07_16660.
* 10-Formyltetrahydrofolate => Tetrahydrofolate. 10-Formyltetrahydrofolate + H2O <=> Formate + Tetrahydrofolate (R00944, EC 3.5.1.10). Catalysed by formyltetrahydrofolate deformylase: purU (G8A07_08780).
* 10-Formyltetrahydrofolate => Tetrahydrofolate. L-Methionyl-tRNA + 10-Formyltetrahydrofolate <=> Tetrahydrofolate + N-Formylmethionyl-tRNA (R03940, EC 2.1.2.9). Catalysed by methionyl-tRNA formyltransferase: G8A07_04640.
* 10-Formyltetrahydrofolate <=> Tetrahydrofolate. 10-Formyltetrahydrofolate + 5'-Phosphoribosylglycinamide <=> Tetrahydrofolate + 5'-Phosphoribosyl-N-formylglycinamide (R04325, EC 2.1.2.2). Catalysed by phosphoribosylglycinamide formyltransferase 1: G8A07_16660.
* 10-Formyltetrahydrofolate <=> Tetrahydrofolate. 10-Formyltetrahydrofolate + 1-(5'-Phosphoribosyl)-5-amino-4-imidazolecarboxamide <=> Tetrahydrofolate + 1-(5'-Phosphoribosyl)-5-formamido-4-imidazolecarboxamide (R04560, EC 2.1.2.3). Catalysed by phosphoribosylaminoimidazolecarboxamide formyltransferase / IMP cyclohydrolase: purH (G8A07_21805).
* Folate => Tetrahydrofolate. Tetrahydrofolate + 2 NAD+ <=> Folate + 2 NADH + 2 H+ (R00937, EC 1.5.1.3). Catalysed by dihydrofolate reductase: G8A07_13920.
* Folate => Tetrahydrofolate. Tetrahydrofolate + 2 NADP+ <=> Folate + 2 NADPH + 2 H+ (R00940, EC 1.5.1.3). Catalysed by dihydrofolate reductase: G8A07_13920.
* Folate <=> Dihydrofolate. Dihydrofolate + NAD+ <=> Folate + NADH + H+ (R02235, EC 1.5.1.3). Catalysed by dihydrofolate reductase: G8A07_13920.
* Folate <=> Dihydrofolate. Dihydrofolate + NADP+ <=> Folate + NADPH + H+ (R02236, EC 1.5.1.3). Catalysed by dihydrofolate reductase: G8A07_13920.

## Modules complete in this genome
* Tetrahydrofolate biosynthesis, GTP => THF (M00126)
* Cysteine biosynthesis, homocysteine + serine => cysteine (M00338)
* Glycine cleavage system (M00621)
